Enzyme: Gzmb
Organism: Mus musculus (translated from human by orthology)
Modification: cleavage
Protein name: Granzyme B(G,H)

Substrates and sites (the sources may list a subunit or partner of the modifying enzyme):
Bid: Asp75 [HPRD; PMID 11085743]
Casp3: Asp175 [HPRD; PMID 9233763, 9694885]
Dffa: Asp117 [HPRD; PMID 11406587]; Asp224 [HPRD; PMID 11406587]